Organism: Toxoplasma gondii VEG. Proteins placed by automatic annotation (unreviewed entries).

Other members. Genes: TGVEG_208820 (A0A125YPG7)

Pathway: 1-deoxy-D-xylulose 5-phosphate biosynthesis (metabolic intermediate biosynthesis) in Toxoplasma gondii VEG.
